A KEGG organism pathway
Organism: Natranaeroarchaeum sulfidigenes (Prokaryotes > Archaea > Methanobacteriota > Natranaeroarchaeum)
The steps and any description are KEGG's general ones. This genome's genes are matched to them by orthology.

[Genes]
* secD (AArcS_0429): Preprotein translocase subunit SecD [K03072]
* secF (AArcS_0428): Preprotein translocase subunit SecF [K03074]
* secY (AArcS_1136): Preprotein translocase subunit SecY [K03076]
* ftsY (AArcS_0260): Signal recognition particle GTPase [K03110]
* ffh (AArcS_0272): Signal recognition particle GTPase [K03106; EC 3.6.5.4]
* tatA (AArcS_1961): Sec-independent protein secretion pathway component [K03116]
* tatC (AArcS_3080): Sec-independent protein secretion pathway component TatC [K03118]
* tatC2 (AArcS_3081): Sec-independent protein secretion pathway component TatC [K03118]

Name of this pathway: Bacterial secretion system - Natranaeroarchaeum sulfidigenes
KEGG pathway hara03070
Class: Environmental Information Processing > Membrane transport
